Organism: Desulfovibrio fairfieldensis. Proteins placed by automatic annotation (unreviewed entries).

Sub-pathway: protein N(6)-(lipoyl)lysine from lipoate
Step 1 of 2: lipoate--protein ligase (EC 6.3.1.20). Genes: AXF13_10595 (A0A120KM79)
  L-lysyl-[lipoyl-carrier protein] + (R)-lipoate + ATP = N(6)-[(R)-lipoyl]-L-lysyl-[lipoyl-carrier protein] + AMP + diphosphate + H(+) [RHEA:49288]

Pathway: protein lipoylation via exogenous pathway (protein modification) in Desulfovibrio fairfieldensis.
